Pathway: Lysine degradation - Methanobacterium aridiramus
KEGG pathway mrid00310
Organism: Methanobacterium aridiramus (Prokaryotes > Archaea > Methanobacteriota > Methanobacterium)
Derived from the reference map by orthology, which does not show that the pathway is active here.
Only part of this genome's gene assignments is listed here.
Class: Metabolism > Amino acid metabolism

Reactions
* Acetoacetyl-CoA => Acetyl-CoA. 2 Acetyl-CoA <=> CoA + Acetoacetyl-CoA (R00238, EC 2.3.1.9). Catalysed by acetyl-CoA C-acetyltransferase: FGU46_01370.
